Organism: Citrus clementina
Source: MapMan bin assignment (PLAZA 5.0)

Genes assigned to this bin (1):
- LOC18055378 (20 kDa chaperonin, chloroplastic)

MapMan bin: Protein homeostasis > protein quality control > Hsp60 chaperone system > Hsp60-co-chaperone (Hsp20)
Identifier: 19.1.7.2
Parent bin: Protein homeostasis > protein quality control > Hsp60 chaperone system
